Organism: Cellulophaga lytica DSM 7489. Proteins placed by automatic annotation (unreviewed entries).

Sub-pathway: adenosylcobalamin from cob(II)yrinate a,c-diamide
Step 2 of 7: corrinoid adenosyltransferase (EC 2.5.1.17). Genes: Celly_0041 (F0RFD4)
  2 cob(II)yrinate a,c diamide + reduced [electron-transfer flavoprotein] + 2 ATP = 2 adenosylcob(III)yrinate a,c-diamide + 2 triphosphate + oxidized [electron-transfer flavoprotein] + 3 H(+) [RHEA:11528]
  2 cob(II)alamin + reduced [electron-transfer flavoprotein] + 2 ATP = 2 adenosylcob(III)alamin + 2 triphosphate + oxidized [electron-transfer flavoprotein] + 3 H(+) [RHEA:28671]

Pathway: adenosylcobalamin biosynthesis (cofactor biosynthesis) in Cellulophaga lytica DSM 7489.
